A KEGG organism pathway
Organism: Corynebacterium kroppenstedtii (Prokaryotes > Bacteria > Actinomycetota > Corynebacterium)
Projected from a reference pathway through KEGG orthologs, so not all of it need apply to this organism.

Reaction sequence 1
1. L-Aspartate => 4-Phospho-L-aspartate. ATP + L-Aspartate <=> ADP + 4-Phospho-L-aspartate (R00480, EC 2.7.2.4). Catalysed by aspartate kinase: ckrop_0182.
2. 4-Phospho-L-aspartate => L-Aspartate 4-semialdehyde. L-Aspartate 4-semialdehyde + Orthophosphate + NADP+ <=> 4-Phospho-L-aspartate + NADPH + H+ (R02291, EC 1.2.1.11). Catalysed by aspartate-semialdehyde dehydrogenase: ckrop_0183.
3. L-Aspartate 4-semialdehyde <=> L-Homoserine. L-Homoserine + NAD+ <=> L-Aspartate 4-semialdehyde + NADH + H+ (R01773, EC 1.1.1.3). Catalysed by homoserine dehydrogenase: ckrop_1290. Alternatively: L-Homoserine + NADP+ <=> L-Aspartate 4-semialdehyde + NADPH + H+ (R01775, EC 1.1.1.3). Catalysed by homoserine dehydrogenase: ckrop_1290.
4. L-Homoserine => O-Phospho-L-homoserine. ATP + L-Homoserine <=> ADP + O-Phospho-L-homoserine (R01771, EC 2.7.1.39). Catalysed by homoserine kinase: ckrop_1289.
5. O-Phospho-L-homoserine => L-Threonine. O-Phospho-L-homoserine + H2O <=> L-Threonine + Orthophosphate (R01466, EC 4.2.3.1). Catalysed by threonine synthase: thrC (ckrop_0694).

Reaction sequence 2
1. 3-Phospho-D-glycerate <=> 3-Phosphonooxypyruvate. 3-Phospho-D-glycerate + NAD+ <=> 3-Phosphonooxypyruvate + NADH + H+ (R01513, EC 1.1.1.95). Catalysed by D-3-phosphoglycerate dehydrogenase / 2-oxoglutarate reductase: ckrop_1236.
2. 3-Phosphonooxypyruvate <=> O-Phospho-L-serine. O-Phospho-L-serine + 2-Oxoglutarate <=> 3-Phosphonooxypyruvate + L-Glutamate (R04173, EC 2.6.1.52). Catalysed by phosphoserine aminotransferase: ckrop_0443.
3. O-Phospho-L-serine => L-Serine. O-Phospho-L-serine + H2O <=> L-Serine + Orthophosphate (R00582, EC 3.1.3.3). Catalysed by phosphoserine phosphatase: ckrop_1407.

Reaction sequence 3
1. Choline => Betaine aldehyde. Choline + Acceptor <=> Betaine aldehyde + Reduced acceptor (R01025, EC 1.1.99.1). Catalysed by choline dehydrogenase: ckrop_0227.
2. Betaine aldehyde => Betaine. Betaine aldehyde + NAD+ + H2O <=> Betaine + NADH + 2 H+ (R02565, EC 1.2.1.8). Catalysed by betaine-aldehyde dehydrogenase: gbsA (ckrop_0230). Alternatively: Betaine aldehyde + NADP+ + H2O <=> Betaine + NADPH + 2 H+ (R02566, EC 1.2.1.8). Catalysed by betaine-aldehyde dehydrogenase: gbsA.

Reaction sequence 4
1. Glycine + Lipoylprotein <=> [Protein]-S8-aminomethyldihydrolipoyllysine + CO2 (R03425, EC 1.4.4.2). Catalysed by glycine cleavage system P protein (glycine dehydrogenase): ckrop_0298.
2. [Protein]-S8-aminomethyldihydrolipoyllysine + Tetrahydrofolate <=> Dihydrolipoylprotein + 5,10-Methylenetetrahydrofolate + Ammonia (R04125, EC 2.1.2.10). Catalysed by glycine cleavage system T protein (aminomethyltransferase): ckrop_0299.
3. Dihydrolipoylprotein => Lipoylprotein. Dihydrolipoylprotein + NAD+ <=> Lipoylprotein + NADH + H+ (R03815, EC 1.8.1.4). Catalysed by dihydrolipoyl dehydrogenase: lpd (ckrop_1969).
4. From the substrate of step 2: Glycine + Tetrahydrofolate => Ammonia + 5,10-Methylenetetrahydrofolate. Glycine + Tetrahydrofolate + NAD+ <=> 5,10-Methylenetetrahydrofolate + Ammonia + CO2 + NADH + H+ (R01221, EC 1.4.1.27). Catalysed by glycine cleavage system P protein (glycine dehydrogenase): ckrop_0298; dihydrolipoyl dehydrogenase: lpd; glycine cleavage system T protein (aminomethyltransferase): ckrop_0299; glycine cleavage system H protein: ckrop_0300.

Reaction sequence 5 (genes listed for only part of it)
1. Betaine => N,N-Dimethylglycine. Reaction R13016. No gene is listed for this step.
2. N,N-Dimethylglycine => Sarcosine. Reaction R01564 or R01565 or R13028. No gene is listed for this step.
3. Sarcosine => Glycine. Sarcosine + H2O + Oxygen <=> Glycine + Formaldehyde + Hydrogen peroxide (R00610, EC 1.5.3.1). Catalysed by sarcosine oxidase: ckrop_1217.
4. Glycine <=> L-Serine. 5,10-Methylenetetrahydrofolate + Glycine + H2O <=> Tetrahydrofolate + L-Serine (R00945, EC 2.1.2.1). Catalysed by glycine hydroxymethyltransferase: ckrop_0569.
5. L-Serine => Pyruvate. L-Serine <=> Pyruvate + Ammonia (R00220, EC 4.3.1.17, 4.3.1.19). Catalysed by L-serine dehydratase: ckrop_0530; threonine dehydratase: ckrop_1255.

Further reactions
L-Serine + L-Homocysteine => L-Cystathionine. L-Serine + L-Homocysteine <=> L-Cystathionine + H2O (R01290, EC 4.2.1.22). Catalysed by cystathionine beta-synthase: ckrop_0828.
Creatine => Sarcosine. Creatine + H2O <=> Sarcosine + Urea (R01566, EC 3.5.3.3). Catalysed by creatinase: ckrop_1220.
L-Threonine => 2-Oxobutanoate. L-Threonine <=> 2-Oxobutanoate + Ammonia (R00996, EC 4.3.1.19). Catalysed by threonine dehydratase: ckrop_1255.
L-Serine => L-Cysteine. L-Serine + Hydrogen sulfide <=> L-Cysteine + H2O (R00891, EC 4.2.1.22). Catalysed by cystathionine beta-synthase: ckrop_0828.
L-Serine => L-Tryptophan. L-Serine + Indoleglycerol phosphate <=> L-Tryptophan + D-Glyceraldehyde 3-phosphate + H2O (R02722, EC 4.2.1.20). Catalysed by tryptophan synthase alpha chain: ckrop_0797; tryptophan synthase beta chain: ckrop_0796.
D-Glycerate => 2-Phospho-D-glycerate. D-Glycerate + ATP <=> 2-Phospho-D-glycerate + ADP (R08572, EC 2.7.1.165). Catalysed by glycerate 2-kinase: glrK (ckrop_0081).
2-Phospho-D-glycerate <=> 3-Phospho-D-glycerate (R01518, EC 5.4.2.11). Catalysed by 2,3-bisphosphoglycerate-dependent phosphoglycerate mutase: gpmA (ckrop_1925).

The pathway described above: Glycine, serine and threonine metabolism - Corynebacterium kroppenstedtii
KEGG pathway ckp00260
Class: Metabolism > Amino acid metabolism

Modules complete in this genome
Serine biosynthesis, glycerate-3P => serine (M00020)
Threonine biosynthesis, aspartate => homoserine => threonine (M00018)
Betaine biosynthesis, choline => betaine (M00555)
Glycine cleavage system (M00621)
